MapMan bin: Amino acid metabolism > biosynthesis > glutamate family > glutamate-derived amino acids
Species: Hordeum vulgare
Database: MapMan bin assignment (PLAZA 5.0)
Identifier: 4.1.1.1
Parent bin: Amino acid metabolism > biosynthesis > glutamate family
Child terms with annotated genes: Amino acid metabolism > biosynthesis > glutamate family > glutamate-derived amino acids > ornithine (8); Amino acid metabolism > biosynthesis > glutamate family > glutamate-derived amino acids > arginine (5); Amino acid metabolism > biosynthesis > glutamate family > glutamate-derived amino acids > gamma-aminobutyrate (GABA) (6); Amino acid metabolism > biosynthesis > glutamate family > glutamate-derived amino acids > proline (4)

Amino acid metabolism > biosynthesis > glutamate family > glutamate-derived amino acids > ornithine (8):
- Horvu_MOREX_4H01G089000
- Horvu_MOREX_2H01G241700
- Horvu_MOREX_6H01G402800
- Horvu_MOREX_1H01G101500
- Horvu_MOREX_2H01G598600
- Horvu_MOREX_6H01G373200
- Horvu_MOREX_4H01G322700
- Horvu_MOREX_7H01G287900

Amino acid metabolism > biosynthesis > glutamate family > glutamate-derived amino acids > arginine (5):
- Horvu_MOREX_1H01G396300
- Horvu_MOREX_3H01G295500
- Horvu_MOREX_4H01G293900
- Horvu_MOREX_5H01G267700
- Horvu_MOREX_6H01G416400

Amino acid metabolism > biosynthesis > glutamate family > glutamate-derived amino acids > gamma-aminobutyrate (GABA) (6):
- Horvu_MOREX_4H01G364400
- Horvu_MOREX_4H01G053600
- Horvu_MOREX_2H01G470000
- Horvu_MOREX_3H01G022300
- Horvu_MOREX_2H01G470300
- Horvu_MOREX_3H01G691100

Amino acid metabolism > biosynthesis > glutamate family > glutamate-derived amino acids > proline (4):
- Horvu_MOREX_1H01G466600
- Horvu_MOREX_3H01G527300
- Horvu_MOREX_3H01G648700
- Horvu_MOREX_5H01G547300
